Organism: Flavobacterium hydrocarbonoxydans. Proteins placed by automatic annotation (unreviewed entries).

Sub-pathway: L-glutamate 5-semialdehyde from L-glutamate
Step 1 of 2: glutamate 5-kinase (EC 2.7.2.11). Genes: proB (GON26_07615, A0A6I4NIB5)
  L-glutamate + ATP = L-glutamyl 5-phosphate + ADP [RHEA:14877]
Step 2 of 2: glutamate-5-semialdehyde dehydrogenase (EC 1.2.1.41). Genes: proA (GON26_07620, A0A6I4NT00)
  L-glutamate 5-semialdehyde + phosphate + NADP(+) = L-glutamyl 5-phosphate + NADPH + H(+) [RHEA:19541]

Sub-pathway: L-proline from L-glutamate 5-semialdehyde
Step 1 of 1: pyrroline-5-carboxylate reductase (EC 1.5.1.2). Genes: proC (GON26_04740, A0A6I4NM59)
  L-proline + NAD(+) = (S)-1-pyrroline-5-carboxylate + NADH + 2 H(+) [RHEA:14105]
  L-proline + NADP(+) = (S)-1-pyrroline-5-carboxylate + NADPH + 2 H(+) [RHEA:14109]

Not placed at a step:
Other members. Genes: rocD (GON26_17910, A0A6I4NT63)

Pathway: L-proline biosynthesis (amino-acid biosynthesis) in Flavobacterium hydrocarbonoxydans.
